A KEGG organism pathway
Organism: Neorhizobium galegae bv. officinalis bv. officinalis HAMBI 1141 (Prokaryotes > Bacteria > Alphaproteobacteria > Neorhizobium)
Projected from a reference pathway through KEGG orthologs, so not all of it need apply to this organism.

Reactions:
(3S,6R)-6-Isopropenyl-3-methyl-2-oxo-oxepanone => (5R)-6-Hydroxy-5-isopropenyl-2-methylhexanoate. (3S,6R)-6-Isopropenyl-3-methyl-2-oxo-oxepanone + H2O <=> (5R)-6-Hydroxy-5-isopropenyl-2-methylhexanoate (R06391, EC 3.1.1.83). Catalysed by epsilon-lactone hydrolase: RG1141_PA10900.
(4R,7R)-4-Isopropenyl-7-methyl-2-oxo-oxepanone => (3R)-6-Hydroxy-3-isopropenyl-heptanoate. (4R,7R)-4-Isopropenyl-7-methyl-2-oxo-oxepanone + H2O <=> (3R)-6-Hydroxy-3-isopropenyl-heptanoate (R06390, EC 3.1.1.83). Catalysed by epsilon-lactone hydrolase: RG1141_PA10900.
Perillyl aldehyde => Perillic acid. Perillyl aldehyde + H2O + NAD+ <=> Perillic acid + NADH + H+ (R06366, EC 1.2.1.3). Catalysed by aldehyde dehydrogenase (NAD+): RG1141_PA09500, RG1141_CH27990.
(3S,6S)-6-Isopropenyl-3-methyl-2-oxo-oxepanone => (5S)-6-Hydroxy-5-isopropenyl-2-methylhexanoate. (3S,6S)-6-Isopropenyl-3-methyl-2-oxo-oxepanone + H2O <=> (5S)-6-Hydroxy-5-isopropenyl-2-methylhexanoate (R06393, EC 3.1.1.83). Catalysed by epsilon-lactone hydrolase: RG1141_PA10900.
(4S,7R)-4-Isopropenyl-7-methyl-2-oxo-oxepanone => (3S)-6-Hydroxy-3-isopropenyl-heptanoate. (4S,7R)-4-Isopropenyl-7-methyl-2-oxo-oxepanone + H2O <=> (3S)-6-Hydroxy-3-isopropenyl-heptanoate (R06392, EC 3.1.1.83). Catalysed by epsilon-lactone hydrolase: RG1141_PA10900.

This pathway is Limonene and pinene degradation - Neorhizobium galegae bv. officinalis bv. officinalis HAMBI 1141.
KEGG pathway ngl00903
Class: Metabolism > Metabolism of terpenoids and polyketides
